# RNA processing > RNA homeostasis > NMD Nonsense-Mediated Decay > eRF1-eRF3 aberrant mRNA detection complex > component eRF1

Organism: Chenopodium quinoa
Source: MapMan bin assignment (MapMan store resource 546)

Genes assigned to this bin (4):
- aur62021766-ra
- aur62008333-ra
- aur62042842-ra
- aur62041252-ra

Identifier: 16.4.6.1.1
Parent bin: RNA processing > RNA homeostasis > NMD Nonsense-Mediated Decay > eRF1-eRF3 aberrant mRNA detection complex
